# RNA polymerase - Neisseria dumasiana
KEGG pathway ndu03020
Organism: Neisseria dumasiana (Prokaryotes > Bacteria > Betaproteobacteria > Neisseria)
The steps and any description are KEGG's general ones. This genome's genes are matched to them by orthology.
Class: Genetic Information Processing > Transcription

Genes:
  rpoB (LVJ88_01145): DNA-directed RNA polymerase subunit beta [K03043; EC 2.7.7.6]
  rpoC (LVJ88_01150): DNA-directed RNA polymerase subunit beta' [K03046; EC 2.7.7.6]
  rpoA (LVJ88_01870): DNA-directed RNA polymerase subunit alpha [K03040; EC 2.7.7.6]
  rpoZ (LVJ88_08640): DNA-directed RNA polymerase subunit omega [K03060; EC 2.7.7.6]
